ErbB signaling pathway - Corticium candelabrum
KEGG pathway cclm04012
Organism: Corticium candelabrum (Eukaryotes > Animals > other Metazoa > Poriferans)
Projected from a reference pathway through KEGG orthologs, so not all of it need apply to this organism.
Only part of this genome's gene assignments is listed here.
Class: Environmental Information Processing > Signal transduction

## Interactions and regulation (reference wiring, genes placed by orthology)
- Key: -> activation, -| inhibition, => induced expression, =| repressed expression, --- binding, -+- dissociation, ..> indirect effect, -/- lost interaction, ... state change.
- 134193757 [EGFR] -> 134178762 [PLCG1]; 134194452 [STAT5B]; 134181214 [CRK] (phosphorylation)
- 134178762 [PLCG1] is linked to 134178246 [CAMK2]/134186714 [CAMK2] via D-myo-Inositol 1,4,5-trisphosphate
- 134178762 [PLCG1] is linked to 134185091 [PRKCA] via Diacylglycerol
- 134181214 [CRK] -> 134190569 [ABL1]
- 134193757 [EGFR] -> 134192620 [SHC2] (phosphorylation)
- 134193757 [EGFR] -> 134178762 [PLCG1]; 134194452 [STAT5B]; 134181214 [CRK] (phosphorylation)
- 134195544 [BRAF] -> 134192601 [MAP2K1] (phosphorylation)
- 134192601 [MAP2K1] -> 134197020 [ERK] (phosphorylation)
- 134197020 [ERK] -> 134183165 [MYC] (phosphorylation)
- 134198116 [AKT]/134198121 [AKT]/134198640 [AKT] -> 134182088 [MTOR] (phosphorylation)
- 134198116 [AKT]/134198121 [AKT]/134198640 [AKT] -| 134177823 [GSK3B] (phosphorylation)
- 134182088 [MTOR] -> 134179844 [RPS6KB] (phosphorylation)
- 134182088 [MTOR] -| 134191308 [EIF4EBP1] (phosphorylation)

## Genes
- 134178762: phosphatidylinositol phospholipase C, gamma-1 [K01116; EC 3.1.4.11]
- 134185091: classical protein kinase C alpha type [K02677; EC 2.7.11.13]
- 134177823: glycogen synthase kinase 3 beta [K03083; EC 2.7.11.26]
- 134179452: son of sevenless [K03099]
- 134193757: epidermal growth factor receptor [K04361; EC 2.7.10.1]
- 134195544: B-Raf proto-oncogene serine/threonine-protein kinase [K04365; EC 2.7.11.1]
- 134192601: mitogen-activated protein kinase kinase 1 [K04368; EC 2.7.12.2]
- 134197020: mitogen-activated protein kinase 1-like [K04371; EC 2.7.11.24]
- 134183165: Myc proto-oncogene protein [K04377]
- 134181214: C-crk adapter molecule crk [K04438]
- 134179407: transcription factor Jun-like [K04448]
- 134185645: transcription factor Jun-like [K04448]
- 134198116: RAC serine/threonine-protein kinase-like isoform X1 [K04456; EC 2.7.11.1]
- 134198121: RAC-alpha serine/threonine-protein kinase-like [K04456; EC 2.7.11.1]
- 134198640: RAC serine/threonine-protein kinase-like [K04456; EC 2.7.11.1]
- 134178246: calcium/calmodulin-dependent protein kinase type II subunit alpha-like [K04515; EC 2.7.11.17]
- 134186714: calcium/calmodulin-dependent protein kinase type II subunit alpha-like [K04515; EC 2.7.11.17]
- 134179844: ribosomal protein S6 kinase beta [K04688; EC 2.7.11.1]
- 134183772: focal adhesion kinase 1 [K05725; EC 2.7.10.2]
- 134196902: p21-activated kinase 3 [K05733; EC 2.7.11.1]
- 134190569: abelson tyrosine-protein kinase 1 [K06619; EC 2.7.10.2]
- 134182088: serine/threonine-protein kinase mTOR [K07203; EC 2.7.11.1]
- 134191308: eukaryotic translation initiation factor 4E binding protein 1 [K07205]
- 134194452: signal transducer and activator of transcription 5B [K11224]
- 134192620: SHC-transforming protein 2 [K17447]
